Vancomycin resistance - Geobacillus thermoleovorans KCTC 3570
KEGG pathway gtk01502
Organism: Geobacillus thermoleovorans KCTC 3570 (Prokaryotes > Bacteria > Bacilli > Geobacillus)
The steps and any description are KEGG's general ones. This genome's genes are matched to them by orthology.
Class: Human Diseases > Drug resistance: antimicrobial

[Genes]
- ddl (GT3570_01135): D-alanine--D-alanine ligase [K01921; EC 6.3.2.4]
- GT3570_01170: alanine racemase [K01775; EC 5.1.1.1]
- GT3570_01140: UDP-N-acetylmuramoyl-tripeptide--D-alanyl-D-alanine ligase [K01929; EC 6.3.2.10]
- GT3570_05280: phospho-N-acetylmuramoyl-pentapeptide-transferase [K01000; EC 2.7.8.13]
- GT3570_01115: UDP-N-acetylglucosamine--N-acetylmuramyl-(pentapeptide) pyrophosphoryl-undecaprenol N-acetylglucosamine transferase [K02563; EC 2.4.1.227]
- GT3570_07625: peptidase M15 [K07260; EC 3.4.17.14]
